Organism: Rattus norvegicus (translated from human by orthology)
Evidence: text mining, prediction, high-throughput screens or automatic expansion of pathway diagrams; not curated as such by hand

Text-mined or predicted regulation:
1. Transcription factors without a cited paper, each regulates transcription of [this gene product]: A0A0G2JXN7, A0A8I6AKC1, Bach2, Maf, Stat5b, Zzz3 [ReMap, DoRothEA confidence D]; A0A8I5ZMQ8, Egr1, Esr1, Ets1, Fos, Foxa1, Mitf, Prdm14, Tfap2c [PAZAR, DoRothEA confidence D]

Target: Kcna2
Identifier: P63142
Protein name: Potassium voltage-gated channel subfamily A member 2